AGORA2 Eggerthella lenta 19C: Pentose and glucuronate interconversions
Organism: Eggerthella lenta 19C
5 reactions and 28 genes.

1. D-Arabinonate hydro-lyase (ABNTHL)
   D-Arabinonate <=> 2-Dehydro-3-deoxy-D-xylonate + H2O  (cytosol)
   Genes: Eggerthella_lenta_19C.CDS.449_CDS or Eggerthella_lenta_19C.CDS.449

2. L-arabinitol:NADP oxidoreductase (ABTOXy), EC 1.1.1.21
   L-arabinitol + NADP+ <=> L-arabinose + H+ + NADPH  (cytosol)
   Genes: Eggerthella_lenta_19C.CDS.179 or Eggerthella_lenta_19C.CDS.179_CDS

3. UDP galactose:undecaprenyl-phosphate galactose phosphotransferase (UCPGPT)
   Undecaprenyl phosphate + UDP-D-galactose(2-) <=> alpha-D-Galactosyl-diphosphoundecaprenol + UMP  (cytosol)
   Genes: Eggerthella_lenta_19C.CDS.1922 or Eggerthella_lenta_19C.CDS.1922_CDS or Eggerthella_lenta_19C.CDS.2892 or Eggerthella_lenta_19C.CDS.2845 or Eggerthella_lenta_19C.CDS.2891_CDS or Eggerthella_lenta_19C.CDS.2845_CDS or Eggerthella_lenta_19C.CDS.2495_CDS or Eggerthella_lenta_19C.CDS.2495 or Eggerthella_lenta_19C.CDS.2891 or Eggerthella_lenta_19C.CDS.2892_CDS or Eggerthella_lenta_19C.CDS.2737_CDS or Eggerthella_lenta_19C.CDS.835_CDS or Eggerthella_lenta_19C.CDS.2737 or Eggerthella_lenta_19C.CDS.835

4. UDPglucoseNAD+ oxidoreductase (UDPGDr), EC 1.1.1.22
   H2O + 2 NAD+ + UDPglucose <=> 3 H+ + 2 NADH + UDP-D-glucuronate  (cytosol)
   Genes: Eggerthella_lenta_19C.CDS.2739 or Eggerthella_lenta_19C.CDS.2894_CDS or Eggerthella_lenta_19C.CDS.2739_CDS or Eggerthella_lenta_19C.CDS.2482_CDS or Eggerthella_lenta_19C.CDS.2482 or Eggerthella_lenta_19C.CDS.3069 or Eggerthella_lenta_19C.CDS.3069_CDS or Eggerthella_lenta_19C.CDS.2894

5. xylose isomerase (XYLI1), EC 5.3.1.5
   aldehydo-D-xylose <=> D-xylulose  (cytosol)
   Genes: Eggerthella_lenta_19C.CDS.2598_CDS or Eggerthella_lenta_19C.CDS.2598